Organism: Oryza meridionalis
Source: OmeridionalisCyc enzyme list, placed on PMN pathways by enzyme name (computationally predicted pathway/genome database)

Steps:
1. a levan + H2O => D-fructofuranose + sucrose (EC 3.2.1.-)
   no enzyme is linked to this step in the database
2. 6G,6-kestotetraose + H2O <=> 6G-kestotriose + D-fructose (EC 3.2.1.-)
   no enzyme is linked to this step in the database
3. 1-kestotriose + H2O => D-fructofuranose + sucrose (EC 3.2.1.80)
   enzyme: fructan 1-exohydrolase, encoded by OMERI01G41910

Genes (1): OMERI01G41910

The pathway described above is: fructan degradation

Identifier: PWY-862
Synonyms: fructan mobilization
Pathway class: Sugar Biosynthesis; Polysaccharide Degradation
Expected taxonomic range: Embryophyta
Evidence in the reference record: computational

Summary (from the reference record of this pathway):
Fructans are soluble linear or branched polymers of fructose that have β-2,1- or β-2,6-linkage. They are among the few abundant storage carbohydrates in plants and are accumulated in roots, tubers, bulbs, stems, leaves, and seeds. In addition to their function as storage carbohydrates, fructans may have functions involved in drought and cold tolerance. Fructans are mobilized (or degraded) to fructose in the vacuole where they were initially accumulated. In plants, the degradation of fructans is catalyzed by fructan 1-exohydrolase which hydrolyzes the β-2,1-linkages and /or fructan 6-exohydrolase which hydrolyzes the β-2,6-linkages. The released fructose re-enters cell metabolism in the cytosol. Defoliation of grasses by grazing, mowing and cutting requires that they rejuvenate and regrow for survival. This kind of regrowth is a poorly understood phenomenon; temperate grasses which accumulate fructans, when defoliated induce the activity of fructan exohydrolases. This enzyme degrades fructans to provide the carbon source for regrowth [PMID 21317211]
